Alanine, aspartate and glutamate metabolism - Bifidobacterium longum subsp. longum KACC 91563
KEGG pathway blk00250
Organism: Bifidobacterium longum subsp. longum KACC 91563 (Prokaryotes > Bacteria > Actinomycetota > Bifidobacterium)
The steps and any description are KEGG's general ones. This genome's genes are matched to them by orthology.
Class: Metabolism > Amino acid metabolism

Reactions
- L-Glutamate <=> Ammonia + 2-Oxoglutarate. L-Glutamate + NADP+ + H2O <=> 2-Oxoglutarate + Ammonia + NADPH + H+ (R00248, EC 1.4.1.13, 1.4.1.4). Catalysed by glutamate dehydrogenase (NADP+): BLNIAS_02811; glutamate synthase (NADPH) large chain: BLNIAS_01596; glutamate synthase (NADPH) small chain: gltD (BLNIAS_01595).
- L-Glutamine + 2-Oxoglutarate => L-Glutamate. 2 L-Glutamate + NADP+ <=> L-Glutamine + 2-Oxoglutarate + NADPH + H+ (R00114, EC 1.4.1.13). Catalysed by glutamate synthase (NADPH) large chain: BLNIAS_01596; glutamate synthase (NADPH) small chain: gltD.
- L-Glutamate => L-Glutamine. ATP + L-Glutamate + Ammonia <=> ADP + Orthophosphate + L-Glutamine (R00253, EC 6.3.1.2). Catalysed by glutamine synthetase: BLNIAS_00961, BLNIAS_01978.
- L-Glutamine => Ammonia + L-Glutamate. L-Glutamine + H2O <=> L-Glutamate + Ammonia (R00256, EC 6.3.5.5). Catalysed by carbamoyl-phosphate synthase large subunit: carB (BLNIAS_00821); carbamoyl-phosphate synthase small subunit: BLNIAS_00818.
- L-Glutamine => Carbamoyl phosphate. 2 ATP + L-Glutamine + HCO3- + H2O <=> 2 ADP + Orthophosphate + L-Glutamate + Carbamoyl phosphate (R00575, EC 6.3.5.5). Catalysed by carbamoyl-phosphate synthase large subunit: carB; carbamoyl-phosphate synthase small subunit: BLNIAS_00818.
- L-Glutamine => D-Glucosamine 6-phosphate. L-Glutamine + D-Fructose 6-phosphate <=> L-Glutamate + D-Glucosamine 6-phosphate (R00768, EC 2.6.1.16). Catalysed by glutamine---fructose-6-phosphate transaminase (isomerizing): glmS (BLNIAS_02142).
- L-Glutamine => 5-Phosphoribosylamine. 5-Phosphoribosylamine + Diphosphate + L-Glutamate <=> L-Glutamine + 5-Phospho-alpha-D-ribose 1-diphosphate + H2O (R01072, EC 2.4.2.14). Catalysed by amidophosphoribosyltransferase: BLNIAS_02052.
- L-Alanine <=> Pyruvate. L-Alanine + 2-Oxoglutarate <=> Pyruvate + L-Glutamate (R00258, EC 2.6.1.2). Catalysed by alanine-synthesizing transaminase: BLNIAS_01357.
- L-Aspartate <=> Oxaloacetate. L-Aspartate + 2-Oxoglutarate <=> Oxaloacetate + L-Glutamate (R00355, EC 2.6.1.1). Catalysed by aspartate aminotransferase: BLNIAS_00183; aspartate aminotransferase: BLNIAS_01525.
- L-Aspartate => Oxaloacetate. L-Aspartate + H2O + Oxygen <=> Oxaloacetate + Ammonia + Hydrogen peroxide (R00357, EC 1.4.3.16). Catalysed by L-aspartate oxidase: BLNIAS_01071.
- L-Asparagine => L-Aspartate. L-Asparagine + H2O <=> L-Aspartate + Ammonia (R00485, EC 3.5.1.1). Catalysed by L-asparaginase / beta-aspartyl-peptidase: BLNIAS_02082.
- L-Aspartate => Fumarate. L-Aspartate <=> Fumarate + Ammonia (R00490, EC 4.3.1.1). Catalysed by aspartate ammonia-lyase: aspA (BLNIAS_02409).
- L-Aspartate => N6-(1,2-Dicarboxyethyl)-AMP. GTP + IMP + L-Aspartate <=> GDP + Orthophosphate + N6-(1,2-Dicarboxyethyl)-AMP (R01135, EC 6.3.4.4). Catalysed by adenylosuccinate synthase: purA (BLNIAS_02697).
- N6-(1,2-Dicarboxyethyl)-AMP => Fumarate. N6-(1,2-Dicarboxyethyl)-AMP <=> Fumarate + AMP (R01083, EC 4.3.2.2). Catalysed by adenylosuccinate lyase: BLNIAS_00690.
- L-Aspartate => N-Carbamoyl-L-aspartate. Carbamoyl phosphate + L-Aspartate <=> Orthophosphate + N-Carbamoyl-L-aspartate (R01397, EC 2.1.3.2). Catalysed by aspartate carbamoyltransferase catalytic subunit: BLNIAS_01543; aspartate carbamoyltransferase regulatory subunit: BLNIAS_01542.
- L-Aspartate => N-(L-Arginino)succinate. ATP + L-Citrulline + L-Aspartate <=> AMP + Diphosphate + N-(L-Arginino)succinate (R01954, EC 6.3.4.5). Catalysed by argininosuccinate synthase: BLNIAS_01951.
- N-(L-Arginino)succinate => Fumarate. N-(L-Arginino)succinate <=> Fumarate + L-Arginine (R01086, EC 4.3.2.1). Catalysed by argininosuccinate lyase: BLNIAS_01949.

Compounds on the reference map, across all species
Ammonia; Pyruvate; L-Glutamate; 2-Oxoglutarate; Oxaloacetate; L-Alanine; Succinate; L-Aspartate; L-Glutamine; Fumarate; L-Asparagine; Citrate; Carbamoyl phosphate; Succinate semialdehyde; 4-Aminobutanoate; D-Glucosamine 6-phosphate; D-Aspartate; N-Carbamoyl-L-aspartate; 2-Oxoglutaramate; N-Acetyl-L-aspartate; 2-Oxosuccinamate; 5-Phosphoribosylamine; N-(L-Arginino)succinate; N6-(1,2-Dicarboxyethyl)-AMP; (S)-1-Pyrroline-5-carboxylate; N-Acetylaspartylglutamate; beta-Citryl-L-glutamate; N-Acetylaspartylglutamylglutamate

Related pathways
- Glycolysis / Gluconeogenesis; Citrate cycle (TCA cycle); Arginine biosynthesis; Purine metabolism; Pyrimidine metabolism; Glycine, serine and threonine metabolism; Monobactam biosynthesis; Lysine biosynthesis; Arginine and proline metabolism; Histidine metabolism; beta-Alanine metabolism; Cyanoamino acid metabolism; D-Amino acid metabolism; Glutathione metabolism; Amino sugar and nucleotide sugar metabolism; Pyruvate metabolism; Glyoxylate and dicarboxylate metabolism; Butanoate metabolism; C5-Branched dibasic acid metabolism; Nicotinate and nicotinamide metabolism; Pantothenate and CoA biosynthesis; Nitrogen metabolism
